Thymidylate biosynthesis in Niallia circulans FDAARGOS 783

Genome GCF_013267435.1 (Bacilli); 5 of 7 orthologous groups present.

- NrdD, Anaerobic ribonucleoside-triphosphate reductase (COG1328; EC 1.1.98.6): FOC77_RS07890 (WP_061797421.1, 614 aa)
  a ribonucleoside 5'-triphosphate + formate + H(+) = a 2'-deoxyribonucleoside 5'-triphosphate + CO2 + H2O
- Dut2, Dimeric dUTPase (COG4508; EC 3.6.1.23): FOC77_RS13775 (WP_061796018.1, 210 aa)
  dUTP + H2O = dUMP + diphosphate + H(+)
- ThyA, Thymidylate synthase (COG0207; EC 2.1.1.45): FOC77_RS15375 (WP_047940451.1, 264 aa)
  dUMP + (6R)-5,10-methylene-5,6,7,8-tetrahydrofolate = 7,8-dihydrofolate + dTMP
- ThyX, Thymidylate synthase, FAD-dependent (COG1351; EC 2.1.1.148): FOC77_RS05465 (WP_061801047.1, 262 aa)
  dUMP + (6R)-5,10-methylene-5,6,7,8-tetrahydrofolate + NADPH + H(+) = dTMP + (6S)-5,6,7,8-tetrahydrofolate + NADP(+)
- Tmk, Thymidylate kinase (COG0125; EC 2.7.4.9): FOC77_RS00770 (WP_061801128.1, 209 aa)
  dTMP + ATP = dTDP + ADP
Not found in this genome: Dcd (COG0717), Dut (COG0756)
